AMP biosynthesis via de novo pathway in Desulfocucumis palustris

Class: Purine metabolism. Proteins placed by automatic annotation (unreviewed entries).

Sub-pathway: AMP from IMP
Step 1 of 2: adenylosuccinate synthase (EC 6.3.4.4). Genes: purA (DCCM_0625, A0A2L2XF22)
  IMP + L-aspartate + GTP = N(6)-(1,2-dicarboxyethyl)-AMP + GDP + phosphate + 2 H(+) [RHEA:15753]

Not placed at a step:
Other members. Genes: DCCM_0678 (A0A2L2X8Y8)
